Transferases: glycosyltransferases (EC 2.4) in the metabolic network rhea_CAEEL of Caenorhabditis elegans

- N-acetylgalactosaminide beta-1,3-galactosyltransferase: UDP + a beta-D-galactosyl-(1->3)-N-acetyl-alpha-D-galactosaminyl derivative <=> UDP-alpha-D-galactose + an N-acetyl-alpha-D-galactosaminyl derivative [generic compartment 1]. Genes: C38H2.2. EC 2.4.1.122
- alpha-1,3-mannosyl-glycoprotein 2-beta-N-acetylglucosaminyltransferase: N(4)-(alpha-D-Man-(1->3)-[alpha-D-Man-(1->3)-[alpha-D-Man-(1->6)]-alpha-D-Man-(1->6)]-beta-D-Man-(1->4)-beta-D-GlcNAc-(1->4)-beta-D-GlcNAc)-L-asparaginyl-[protein] (N-glucan mannose isomer 5A1,2) + UDP-N-acetyl-alpha-D-glucosamine <=> N(4)-{beta-D-GlcNAc-(1->2)-alpha-D-Man-(1->3)-[alpha-D-Man-(1->3)-[alpha-D-Man-(1->6)]-alpha-D-Man-(1->6)]-beta-D-Man-(1->4)-beta-D-GlcNAc-(1->4)-beta-D-GlcNAc}-L-asparaginyl-[protein] + UDP [generic compartment 1]. Genes: gly-13. EC 2.4.1.101
- galactosylxylosylprotein 3-beta-galactosyltransferase: 3-O-(beta-D-galactosyl-(1->4)-beta-D-xylosyl)-L-seryl-[protein] + UDP-alpha-D-galactose <=> 3-O-(beta-D-galactosyl-(1->3)-beta-D-galactosyl-(1->4)-beta-D-xylosyl)-L-seryl-[protein] + UDP [generic compartment 1]. Genes: sqv-2. EC 2.4.1.134
- ceramide glucosyltransferase: UDP + a beta-D-glucosyl-(1<->1')-N-acylsphing-4-enine <=> UDP-alpha-D-glucose + an N-acylsphing-4-enine [generic compartment 1]. Genes: cgt-1 or cgt-2 or cgt-3. EC 2.4.1.80
- procollagen glucosyltransferase: (5R)-5-O-(beta-D-galactosyl)-5-hydroxy-L-lysyl-[collagen] + UDP-alpha-D-glucose <=> (5R)-5-O-[alpha-D-glucosyl-(1->2)-beta-D-galactosyl]-5-hydroxy-L-lysyl-[collagen] + UDP [generic compartment 1]. Genes: let-268. EC 2.4.1.66
- procollagen galactosyltransferase: (5R)-5-hydroxy-L-lysyl-[collagen] + UDP-alpha-D-galactose <=> (5R)-5-O-(beta-D-galactosyl)-5-hydroxy-L-lysyl-[collagen] + UDP [generic compartment 1]. Genes: let-268. EC 2.4.1.50
- glycoprotein 6-alpha-L-fucosyltransferase: N(4)-{beta-D-GlcNAc-(1->2)-alpha-D-Man-(1->3)-[beta-D-GlcNAc-(1->2)-alpha-D-Man-(1->6)]-beta-D-Man-(1->4)-beta-D-GlcNAc-(1->4)-beta-D-GlcNAc}-L-asparaginyl-[protein] + GDP-beta-L-fucose <=> an N(4)-{beta-D-GlcNAc-(1->2)-alpha-D-Man-(1->3)-[beta-D-GlcNAc-(1->2)-alpha-D-Man-(1->6)]-beta-D-Man-(1->4)-beta-D-GlcNAc-(1->4)-[alpha-L-Fuc-(1->6)]-beta-D-GlcNAc}-L-asparaginyl-[protein] + GDP [generic compartment 1]. Genes: fut-8. EC 2.4.1.68
- xylosylprotein 4-beta-galactosyltransferase: 3-O-(beta-D-xylosyl)-L-seryl-[protein] + UDP-alpha-D-galactose <=> 3-O-(beta-D-galactosyl-(1->4)-beta-D-xylosyl)-L-seryl-[protein] + UDP [generic compartment 1]. Genes: sqv-3. EC 2.4.1.133
- glucuronosyl-N-acetylglucosaminyl-proteoglycan 4-alpha-N-acetylglucosaminyltransferase: 3-O-{[(1->4)-beta-D-GlcA-(1->4)-alpha-D-GlcNAc](n)-(1->4)-beta-D-GlcA-(1->3)-beta-D-Gal-(1->3)-beta-D-Gal-(1->4)-beta-D-Xyl}-L-seryl-[protein] + UDP-N-acetyl-alpha-D-glucosamine <=> 3-O-{alpha-D-GlcNAc-[(1->4)-beta-D-GlcA-(1->4)-alpha-D-GlcNAc](n)-(1->4)-beta-D-GlcA-(1->3)-beta-D-Gal-(1->3)-beta-D-Gal-(1->4)-beta-D-Xyl}-L-seryl-[protein] + UDP [generic compartment 1]. Genes: rib-2. EC 2.4.1.224
- glucuronosyl-galactosyl-proteoglycan 4-alpha-N-acetylglucosaminyltransferase: 3-O-(beta-D-GlcA-(1->3)-beta-D-Gal-(1->3)-beta-D-Gal-(1->4)-beta-D-Xyl)-L-seryl-[protein] + UDP-N-acetyl-alpha-D-glucosamine <=> 3-O-(alpha-D-GlcNAc-(1->4)-beta-D-GlcA-(1->3)-beta-D-Gal-(1->3)-beta-D-Gal-(1->4)-beta-D-Xyl)-L-seryl-[protein] + UDP [generic compartment 1]. Genes: rib-2. EC 2.4.1.223
- tRNA-guanosine(34) queuine transglycosylase: guanosine(34) in tRNA + queuine <=> queuosine(34) in tRNA + guanine [generic compartment 1]. Genes: tgt-1. EC 2.4.2.64
- chitin synthase: [(1->4)-N-acetyl-beta-D-glucosaminyl](n) + UDP-N-acetyl-alpha-D-glucosamine <=> [(1->4)-N-acetyl-beta-D-glucosaminyl](n+1) + UDP [generic compartment 1]. Genes: chs-1 or chs-2. EC 2.4.1.16
- alpha-1,6-mannosyl-glycoprotein 6-beta-N-acetylglucosaminyltransferase: N(4)-{beta-D-GlcNAc-(1->2)-[beta-D-GlcNAc-(1->4)]-alpha-D-Man-(1->3)-[beta-D-GlcNAc-(1->2)-alpha-D-Man-(1->6)]-beta-D-Man-(1->4)-beta-D-GlcNAc-(1->4)-beta-D-GlcNAc}-L-asparaginyl-[protein] + UDP-N-acetyl-alpha-D-glucosamine <=> N(4)-{beta-D-GlcNAc-(1->2)-[beta-D-GlcNAc-(1->4)]-alpha-D-Man-(1->3)-[beta-D-GlcNAc-(1->2)-[beta-D-GlcNAc-(1->6)]-alpha-D-Man-(1->6)]-beta-D-Man-(1->4)-beta-D-GlcNAc-(1->4)-beta-D-GlcNAc}-L-asparaginyl-[protein] + UDP [generic compartment 1]. Genes: gly-2. EC 2.4.1.155
- dolichyl-phosphate-mannose--protein mannosyltransferase: 3-O-(alpha-D-mannosyl)-L-seryl-[protein] + a di-trans,poly-cis-dolichyl phosphate <=> L-seryl-[protein] + a di-trans,poly-cis-dolichyl beta-D-mannosyl phosphate [generic compartment 1]. Genes: F38B6.6. EC 2.4.1.109
- glycogen(starch) synthase: [(1->4)-alpha-D-glucosyl](n) + UDP-alpha-D-glucose <=> [(1->4)-alpha-D-glucosyl](n+1) + UDP [generic compartment 1]. Genes: gsy-1. EC 2.4.1.11
- glucuronosyl-N-acetylgalactosaminyl-proteoglycan 4-beta-N-acetylgalactosaminyltransferase: 3-O-(beta-D-GlcA-(1->3)-beta-D-GalNAc-(1->4)-beta-D-GlcA-(1->3)-beta-D-Gal-(1->3)-beta-D-Gal-(1->4)-beta-D-Xyl)-L-seryl-[protein] + UDP-N-acetyl-alpha-D-galactosamine <=> 3-O-(beta-D-GalNAc-(1->4)-beta-D-GlcA-(1->3)-beta-D-GalNAc-(1->4)-beta-D-GlcA-(1->3)-beta-D-Gal-(1->3)-beta-D-Gal-(1->4)-beta-D-Xyl)-L-seryl-[protein] + UDP [generic compartment 1]. Genes: sqv-5 or mig-22. EC 2.4.1.175
- N-acetylglucosaminyl-proteoglycan 4-beta-glucuronosyltransferase: 3-O-{alpha-D-GlcNAc-[(1->4)-beta-D-GlcA-(1->4)-alpha-D-GlcNAc](n)-(1->4)-beta-D-GlcA-(1->3)-beta-D-Gal-(1->3)-beta-D-Gal-(1->4)-beta-D-Xyl}-L-seryl-[protein] + UDP-alpha-D-glucuronate <=> 3-O-{[(1->4)-beta-D-GlcA-(1->4)-alpha-D-GlcNAc](n+1)-(1->4)-beta-D-GlcA-(1->3)-beta-D-Gal-(1->3)-beta-D-Gal-(1->4)-beta-D-Xyl}-L-seryl-[protein] + UDP [generic compartment 1]. Genes: rib-2. EC 2.4.1.225
- glucuronosyltransferase: UDP + acceptor beta-D-glucuronoside <=> UDP-alpha-D-glucuronate + glucuronate acceptor [generic compartment 1]. Genes: ugt-46 or ugt-47 or ugt-48 or ugt-50 or ugt-55 or ugt-56 or ugt-58 or ugt-60. EC 2.4.1.17
- dolichyl-diphosphooligosaccharide--protein glycotransferase: L-asparaginyl-[protein] + a di-trans,poly-cis-dolichyl diphosphooligosaccharide <=> N(4)-(oligosaccharide-(1->4)-N-acetyl-beta-D-glucosaminyl-(1->4)-N-acetyl-beta-D-glucosaminyl)-L-asparaginyl-[protein] + a di-trans,poly-cis-dolichyl diphosphate [generic compartment 1]. Genes: stt-3. EC 2.4.99.18
- glycogenin glucosyltransferase: L-tyrosyl-[glycogenin] + UDP-alpha-D-glucose <=> alpha-D-glucosyl-L-tyrosyl-[glycogenin] + UDP [generic compartment 1]. Genes: gyg-1. EC 2.4.1.186
- N-acetylgalactosaminyl-proteoglycan 3-beta-glucuronosyltransferase: 3-O-(beta-D-GalNAc-(1->4)-beta-D-GlcA-(1->3)-beta-D-Gal-(1->3)-beta-D-Gal-(1->4)-beta-D-Xyl)-L-seryl-[protein] + UDP-alpha-D-glucuronate <=> 3-O-(beta-D-GlcA-(1->3)-beta-D-GalNAc-(1->4)-beta-D-GlcA-(1->3)-beta-D-Gal-(1->3)-beta-D-Gal-(1->4)-beta-D-Xyl)-L-seryl-[protein] + UDP [generic compartment 1]. Genes: sqv-5 or mig-22. EC 2.4.1.226
- glucuronylgalactosylproteoglycan 4-beta-N-acetylgalactosaminyltransferase: 3-O-(beta-D-GlcA-(1->3)-beta-D-Gal-(1->3)-beta-D-Gal-(1->4)-beta-D-Xyl)-L-seryl-[protein] + UDP-N-acetyl-alpha-D-galactosamine <=> 3-O-(beta-D-GalNAc-(1->4)-beta-D-GlcA-(1->3)-beta-D-Gal-(1->3)-beta-D-Gal-(1->4)-beta-D-Xyl)-L-seryl-[protein] + UDP [generic compartment 1]. Genes: sqv-5. EC 2.4.1.174
- polypeptide N-acetylgalactosaminyltransferase: a 3-O-[N-acetyl-alpha-D-galactosaminyl]-L-seryl-[protein] + UDP <=> L-seryl-[protein] + UDP-N-acetyl-alpha-D-galactosamine [generic compartment 1]. Genes: gly-3 or gly-4 or gly-5 or gly-10 or gly-11. EC 2.4.1.41
- galactosylgalactosylxylosylprotein 3-beta-glucuronosyltransferase: 3-O-(beta-D-galactosyl-(1->3)-beta-D-galactosyl-(1->4)-beta-D-xylosyl)-L-seryl-[protein] + UDP-alpha-D-glucuronate <=> 3-O-(beta-D-GlcA-(1->3)-beta-D-Gal-(1->3)-beta-D-Gal-(1->4)-beta-D-Xyl)-L-seryl-[protein] + UDP [generic compartment 1]. Genes: sqv-8. EC 2.4.1.135
- glycoprotein 3-alpha-L-fucosyltransferase: N(4)-{beta-D-GlcNAc-(1->2)-alpha-D-Man-(1->3)-[beta-D-GlcNAc-(1->2)-alpha-D-Man-(1->6)]-beta-D-Man-(1->4)-beta-D-GlcNAc-(1->4)-beta-D-GlcNAc}-L-asparaginyl-[protein] + GDP-beta-L-fucose <=> N(4)-{beta-D-GlcNAc-(1->2)-alpha-D-Man-(1->3)-[beta-D-GlcNAc-(1->2)-alpha-D-Man-(1->6)]-beta-D-Man-(1->4)-beta-D-GlcNAc-(1->4)-[alpha-L-Fuc(1->3)]-beta-D-GlcNAc}-L-asparaginyl-[protein] + GDP [generic compartment 1]. Genes: fut-1. EC 2.4.1.214
- GDP-Man:Man3GlcNAc2-PP-dolichol alpha-1,2-mannosyltransferase: 2 GDP + an alpha-D-Man-(1->2)-alpha-D-Man-(1->2)-alpha-D-Man-(1->3)-[alpha-D-Man-(1->6)]-beta-D-Man-(1->4)-beta-D-GlcNAc-(1->4)-alpha-D-GlcNAc-diphospho-di-trans,poly-cis-dolichol <=> 2 GDP-alpha-D-mannose + an alpha-D-Man-(1->3)-[alpha-D-Man-(1->6)]-beta-D-Man-(1->4)-beta-D-GlcNAc-(1->4)-alpha-D-GlcNAc-diphospho-di-trans,poly-cis-dolichol [generic compartment 1]. Genes: algn-11. EC 2.4.1.131
- dolichyl-P-Man:Man6GlcNAc2-PP-dolichol alpha-1,2-mannosyltransferase: a di-trans,poly-cis-dolichyl phosphate + an alpha-D-Man-(1->2)-alpha-D-Man-(1->2)-alpha-D-Man-(1->3)-[alpha-D-Man-(1->2)-alpha-D-Man-(1->3)-alpha-D-Man-(1->6)]-beta-D-Man-(1->4)-beta-D-GlcNAc-(1->4)-alpha-D-GlcNAc-diphospho-di-trans,poly-cis-dolichol <=> a di-trans,poly-cis-dolichyl beta-D-mannosyl phosphate + an alpha-D-Man-(1->2)-alpha-D-Man-(1->2)-alpha-D-Man-(1->3)-[alpha-D-Man-(1->3)-alpha-D-Man-(1->6)]-beta-D-Man-(1->4)-beta-D-GlcNAc-(1->4)-alpha-D-GlcNAc-diphospho-di-trans,poly-cis-dolichol [generic compartment 1]. Genes: algn-9. EC 2.4.1.259
- dolichyl-P-Man:Man7GlcNAc2-PP-dolichol alpha-1,6-mannosyltransferase: a di-trans,poly-cis-dolichyl phosphate + an alpha-D-Man-(1->2)-alpha-D-Man-(1->2)-alpha-D-Man-(1->3)-[alpha-D-Man-(1->2)-alpha-D-Man-(1->3)-[alpha-D-Man-(1->6)]-alpha-D-Man-(1->6)]-beta-D-Man-(1->4)-beta-D-GlcNAc-(1->4)-alpha-D-GlcNAc-diphospho-di-trans,poly-cis-dolichol <=> a di-trans,poly-cis-dolichyl beta-D-mannosyl phosphate + an alpha-D-Man-(1->2)-alpha-D-Man-(1->2)-alpha-D-Man-(1->3)-[alpha-D-Man-(1->2)-alpha-D-Man-(1->3)-alpha-D-Man-(1->6)]-beta-D-Man-(1->4)-beta-D-GlcNAc-(1->4)-alpha-D-GlcNAc-diphospho-di-trans,poly-cis-dolichol [generic compartment 1]. Genes: algn-12. EC 2.4.1.260
- dolichyl-P-Man:Man8GlcNAc2-PP-dolichol alpha-1,2-mannosyltransferase: a di-trans,poly-cis-dolichyl phosphate + an alpha-D-Man-(1->2)-alpha-D-Man-(1->2)-alpha-D-Man-(1->3)-[alpha-D-Man-(1->2)-alpha-D-Man-(1->3)-[alpha-D-Man-(1->2)-alpha-D-Man-(1->6)]-alpha-D-Man-(1->6)]-beta-D-Man-(1->4)-beta-D-GlcNAc-(1->4)-alpha-D-GlcNAc-diphospho-di-trans,poly-cis-dolichol <=> a di-trans,poly-cis-dolichyl beta-D-mannosyl phosphate + an alpha-D-Man-(1->2)-alpha-D-Man-(1->2)-alpha-D-Man-(1->3)-[alpha-D-Man-(1->2)-alpha-D-Man-(1->3)-[alpha-D-Man-(1->6)]-alpha-D-Man-(1->6)]-beta-D-Man-(1->4)-beta-D-GlcNAc-(1->4)-alpha-D-GlcNAc-diphospho-di-trans,poly-cis-dolichol [generic compartment 1]. Genes: algn-9. EC 2.4.1.261
- dolichyl-P-Glc:Man9GlcNAc2-PP-dolichol alpha-1,3-glucosyltransferase: a di-trans,poly-cis-dolichyl phosphate + an alpha-D-Glc-(1->3)-alpha-D-Man-(1->2)-alpha-D-Man-(1->2)-alpha-D-Man-(1->3)-[alpha-D-Man-(1->2)-alpha-D-Man-(1->3)-[alpha-D-Man-(1->2)-alpha-D-Man-(1->6)]-alpha-D-Man-(1->6)]-beta-D-Man-(1->4)-beta-D-GlcNAc-(1->4)-alpha-D-GlcNAc-diphospho-di-trans,poly-cis-dolichol <=> a di-trans,poly-cis-dolichyl beta-D-glucosyl phosphate + an alpha-D-Man-(1->2)-alpha-D-Man-(1->2)-alpha-D-Man-(1->3)-[alpha-D-Man-(1->2)-alpha-D-Man-(1->3)-[alpha-D-Man-(1->2)-alpha-D-Man-(1->6)]-alpha-D-Man-(1->6)]-beta-D-Man-(1->4)-beta-D-GlcNAc-(1->4)-alpha-D-GlcNAc-diphospho-di-trans,poly-cis-dolichol [generic compartment 1]. Genes: algn-6. EC 2.4.1.267
- dolichyl-P-Glc:Glc1Man9GlcNAc2-PP-dolichol alpha-1,3-glucosyltransferase: a di-trans,poly-cis-dolichyl phosphate + an alpha-D-Glc-(1->3)-alpha-D-Glc-(1->3)-alpha-D-Man-(1->2)-alpha-D-Man-(1->2)-alpha-D-Man-(1->3)-[alpha-D-Man-(1->2)-alpha-D-Man-(1->3)-[alpha-D-Man-(1->2)-alpha-D-Man-(1->6)]-alpha-D-Man-(1->6)]-beta-D-Man-(1->4)-beta-D-GlcNAc-(1->4)-alpha-D-GlcNAc-diphospho-di-trans,poly-cis-dolichol <=> a di-trans,poly-cis-dolichyl beta-D-glucosyl phosphate + an alpha-D-Glc-(1->3)-alpha-D-Man-(1->2)-alpha-D-Man-(1->2)-alpha-D-Man-(1->3)-[alpha-D-Man-(1->2)-alpha-D-Man-(1->3)-[alpha-D-Man-(1->2)-alpha-D-Man-(1->6)]-alpha-D-Man-(1->6)]-beta-D-Man-(1->4)-beta-D-GlcNAc-(1->4)-alpha-D-GlcNAc-diphospho-di-trans,poly-cis-dolichol [generic compartment 1]. Genes: algn-8. EC 2.4.1.265
- protein O-GlcNAc transferase: 3-O-(N-acetyl-beta-D-glucosaminyl)-L-seryl-[protein] + UDP <=> L-seryl-[protein] + UDP-N-acetyl-alpha-D-glucosamine [generic compartment 1]. Genes: ogt-1. EC 2.4.1.255
- protein O-GlcNAc transferase: L-threonyl-[protein] + UDP-N-acetyl-alpha-D-glucosamine <=> 3-O-(N-acetyl-beta-D-glucosaminyl)-L-threonyl-[protein] + UDP [generic compartment 1]. Genes: ogt-1. EC 2.4.1.255
- protein xylosyltransferase: 3-O-(beta-D-xylosyl)-L-seryl-[protein] + UDP <=> L-seryl-[protein] + UDP-alpha-D-xylose [generic compartment 1]. Genes: sqv-6. EC 2.4.2.26
- polypeptide N-acetylgalactosaminyltransferase: L-threonyl-[protein] + UDP-N-acetyl-alpha-D-galactosamine <=> a 3-O-[N-acetyl-alpha-D-galactosaminyl]-L-threonyl-[protein] + UDP [generic compartment 1]. Genes: gly-3 or gly-4 or gly-5 or gly-10 or gly-11. EC 2.4.1.41
- dolichyl-phosphate-mannose--protein mannosyltransferase: L-threonyl-[protein] + a di-trans,poly-cis-dolichyl beta-D-mannosyl phosphate <=> 3-O-(alpha-D-mannosyl)-L-threonyl-[protein] + a di-trans,poly-cis-dolichyl phosphate [generic compartment 1]. Genes: F38B6.6. EC 2.4.1.109
- N-acetylgalactosaminyl-proteoglycan 3-beta-glucuronosyltransferase: 3-O-{beta-D-GlcA-(1->3)-[beta-D-GalNAc-(1->4)-beta-D-GlcA-(1->3)](n)-beta-D-GalNAc-(1->4)-beta-D-GlcA-(1->3)-beta-D-Gal-(1->3)-beta-D-Gal-(1->4)-beta-D-Xyl}-L-seryl-[protein] + UDP <=> 3-O-{[beta-D-GalNAc-(1->4)-beta-D-GlcA-(1->3)](n)-beta-D-GalNAc-(1->4)-beta-D-GlcA-(1->3)-beta-D-Gal-(1->3)-beta-D-Gal-(1->4)-beta-D-Xyl}-L-seryl-[protein] + UDP-alpha-D-glucuronate [generic compartment 1]. Genes: sqv-5 or mig-22. EC 2.4.1.226
- glucuronosyl-N-acetylgalactosaminyl-proteoglycan 4-beta-N-acetylgalactosaminyltransferase: 3-O-{beta-D-GlcA-(1->3)-[beta-D-GalNAc-(1->4)-beta-D-GlcA-(1->3)](n)-beta-D-GalNAc-(1->4)-beta-D-GlcA-(1->3)-beta-D-Gal-(1->3)-beta-D-Gal-(1->4)-beta-D-Xyl}-L-seryl-[protein] + UDP-N-acetyl-alpha-D-galactosamine <=> 3-O-{[beta-D-GalNAc-(1->4)-beta-D-GlcA-(1->3)](n+1)-beta-D-GalNAc-(1->4)-beta-D-GlcA-(1->3)-beta-D-Gal-(1->3)-beta-D-Gal-(1->4)-beta-D-Xyl}-L-seryl-[protein] + UDP [generic compartment 1]. Genes: sqv-5 or mig-22. EC 2.4.1.175
- glycogenin glucosyltransferase: [1,4-alpha-D-glucosyl](n)-L-tyrosyl-[glycogenin] + UDP-alpha-D-glucose <=> [1,4-alpha-D-glucosyl](n+1)-L-tyrosyl-[glycogenin] + UDP [generic compartment 1]. Genes: gyg-1. EC 2.4.1.186
- S-methyl-5'-thioadenosine phosphorylase: S-methyl-5'-thioadenosine + phosphate <=> 5-(methylsulfanyl)-alpha-D-ribose 1-phosphate + adenine [generic compartment 1]. Genes: B0228.7. EC 2.4.2.28
- orotate phosphoribosyltransferase: orotidine 5'-phosphate + diphosphate <=> 5-phospho-alpha-D-ribose 1-diphosphate + orotate [generic compartment 1]. Genes: R12E2.11 or umps-1. EC 2.4.2.10
- adenine phosphoribosyltransferase: diphosphate + AMP <=> 5-phospho-alpha-D-ribose 1-diphosphate + adenine [generic compartment 1]. Genes: aprt-1. EC 2.4.2.7
- pyrimidine-nucleoside phosphorylase: uridine + phosphate <=> alpha-D-ribose 1-phosphate + uracil [generic compartment 1]. Genes: upp-1. EC 2.4.2.2
- pyrimidine-nucleoside phosphorylase: 2-deoxy-alpha-D-ribose 1-phosphate + thymine <=> thymidine + phosphate [generic compartment 1]. Genes: upp-1. EC 2.4.2.2
- 3-galactosyl-N-acetylglucosaminide 4-alpha-L-fucosyltransferase: GDP + a beta-D-galactosyl-(1->3)-[alpha-L-fucosyl-(1->4)]-N-acetyl-beta-D-glucosaminyl derivative <=> GDP-beta-L-fucose + a beta-D-galactosyl-(1->3)-N-acetyl-beta-D-glucosaminyl derivative [generic compartment 1]. Genes: fut-3 or fut-5. EC 2.4.1.65
- pyrimidine-nucleoside phosphorylase: 2-deoxy-alpha-D-ribose 1-phosphate + uracil <=> 2'-deoxyuridine + phosphate [generic compartment 1]. Genes: upp-1. EC 2.4.2.2
- alpha,alpha-trehalose-phosphate synthase (UDP-forming): UDP + alpha,alpha-trehalose 6-phosphate + H(+) <=> D-glucose 6-phosphate + UDP-alpha-D-glucose [generic compartment 1]. Genes: tps-1 or tps-2. EC 2.4.1.15
- uracil phosphoribosyltransferase: diphosphate + UMP <=> 5-phospho-alpha-D-ribose 1-diphosphate + uracil [generic compartment 1]. Genes: R12E2.11. EC 2.4.2.9, 2.4.2.10
- peptide-O-fucosyltransferase: L-seryl-[protein] + GDP-beta-L-fucose <=> GDP + 3-O-(alpha-L-fucosyl)-L-seryl-[protein] [generic compartment 1]. Genes: pfut-1 or pad-2. EC 2.4.1.221
- peptide-O-fucosyltransferase: L-threonyl-[protein] + GDP-beta-L-fucose <=> GDP + 3-O-(alpha-L-fucosyl)-L-threonyl-[protein] [generic compartment 1]. Genes: pfut-1 or pad-2. EC 2.4.1.221
